# Cell wall organisation > hemicellulose > xyloglucan > biosynthesis > 1,6-alpha-xylosyltransferase (XXT)

Organism: Brachypodium distachyon
Source: MapMan bin assignment (PLAZA 5.0)

Genes assigned to this bin (5):
LOC100828260, LOC100835145, LOC100842881, LOC100843905, LOC104581336

Identifier: 21.2.1.1.2
Parent bin: Cell wall organisation > hemicellulose > xyloglucan > biosynthesis
